Gut microbiome atlas model msp_1839: Exchange and demand reactions
Organism: unclassified Muribaculaceae (metagenomic species pangenome msp_1839)
128 reactions.

Boundary reactions, boundary, both ways: Cl-; Cu2+; Mg; Ca2+; H2O; Fe2+; fe3; L-Alanine; L-Arginine; L-Asparagine; L-Aspartate; L-Cysteine; L-Glutamate; L-Glutamine; L-Histidine; L-Isoleucine; L-Leucine; L-Lysine; L-Methionine; L-Phenylalanine; L-Threonine; L-Tryptophan; L-Tyrosine; L-Valine; Glycine; L-Proline; Mn2+; Co2+; Folate; H+; Zn2+; L-Serine.
Boundary reactions, boundary, closed by default: Sulfate; NH3; O2; H2S; Amylotriose; BIOT; Cytidine; Cytosine; D-Alanine; Deoxyguanosine; Deoxyinosine; Deoxyuridine; Glycerol; GSH; Guanine; Homocysteine; L-Inositol; Ornithine; PPi; XAN; 5'-Deoxyadenosine; Calomide; Carnosine; Cbl; Citrate; Cys-Gly; Glycolaldehyde; Maltohexaose; Methanol; N-Acetyl-D-glucosamine; Putrescine; Salicin; Sorbitol; Spermidine; Taurine; Thiamin; TRHL; Ursin; Adenine; Nicotinamide; D-Glutamate; N-Acetyl-D-mannosamine; Siroheme; Menaquinone 7; 2-Demethylmenaquinone 8; Menaquinone 8; Ubiquinone-8; ABEE; Neu5Ac; Nicotinamide ribonucleotide; 1,2-Diacyl-sn-glycerol dioctadecanoyl; L-Fucose; Arabinan; Amylose; Melitose; H2O2; Sulfite.
Boundary reactions, boundary, leaves the system: Biomass; Butyrate; D-Lactate; Formate; Propionate; CO2; Acetate; Succinate; Acetaldehyde; Choline; Acetoacetate; Fumarate; indol; Isovaleric acid.
Boundary reactions, boundary, enters the system: Phosphate; D-Glucose; Adenosine; AMP; Deoxyadenosine; Deoxycytidine; D-Ribose; Heme; HYXN; Inosine; LACT; L-Arabinose; Maltose; Niacin; Pyridoxal; Riboflavin; Sucrose; Uracil; Uridine; PAN; D-Fructose; D-Mannose; beta D-Galactose; Starch; Melibiose.